Cagra.5905s0003 targets
Capsella grandiflora, PlantRegMap

Method: promoter scan with the factor's binding motif, no further support

Genes with the motif in their promoter (308):
Cagra.1725s0074 Cagra.22718s0004 Cagra.1671s0314 Cagra.2954s0002 Cagra.4031s0004 Cagra.1757s0001 Cagra.0114s0046 Cagra.1361s0042 Cagra.1671s0233 Cagra.7750s0001 Cagra.1504s0069 Cagra.0684s0034 Cagra.0248s0042 Cagra.0824s0027 Cagra.1390s0004 Cagra.5180s0004 Cagra.0096s0084 Cagra.5641s0009 Cagra.0114s0056 Cagra.2310s0010 Cagra.0645s0011 Cagra.0605s0112 Cagra.4701s0011 Cagra.0001s0005 Cagra.7717s0005
Cagra.0228s0067 Cagra.4222s0015 Cagra.0682s0002 Cagra.5527s0002 Cagra.0998s0027 Cagra.5650s0004 Cagra.3262s0024 Cagra.3501s0007 Cagra.4701s0010 Cagra.0056s0004 Cagra.4085s0001 Cagra.0799s0043 Cagra.1504s0068 Cagra.0925s0002 Cagra.10869s0004 Cagra.1637s0002 Cagra.3517s0007 Cagra.0248s0007 Cagra.2021s0006 Cagra.1365s0105 Cagra.16630s0004 Cagra.2848s0067 Cagra.1850s0024 Cagra.1508s0033 Cagra.6170s0013
Cagra.1917s0002 Cagra.0495s0064 Cagra.1317s0064 Cagra.1365s0047 Cagra.0926s0055 Cagra.2438s0032 Cagra.3395s0004 Cagra.1561s0062 Cagra.0228s0015 Cagra.10856s0001 Cagra.0084s0024 Cagra.9559s0005 Cagra.1317s0042 Cagra.3527s0002 Cagra.7865s0004 Cagra.1504s0043 Cagra.4247s0012 Cagra.1424s0001 Cagra.1504s0055 Cagra.7974s0001 Cagra.0736s0009 Cagra.1951s0001 Cagra.25917s0006 Cagra.2440s0001 Cagra.0026s0015
Cagra.1968s0051 Cagra.2622s0037 Cagra.1226s0095 Cagra.2848s0069 Cagra.4091s0009 Cagra.3501s0065 Cagra.2350s0086 Cagra.1917s0014 Cagra.0769s0023 Cagra.5414s0044 Cagra.7712s0002 Cagra.0568s0051 Cagra.0248s0023 Cagra.3138s0009 Cagra.0342s0044 Cagra.1365s0101 Cagra.4031s0044 Cagra.0450s0006 Cagra.4091s0010 Cagra.0834s0032 Cagra.1561s0030 Cagra.2231s0022 Cagra.1157s0007 Cagra.1398s0040 Cagra.2356s0001
Cagra.0568s0066 Cagra.12434s0001 Cagra.0062s0030 Cagra.1225s0022 Cagra.1917s0001 Cagra.9415s0004 Cagra.0450s0005 Cagra.13768s0010 Cagra.0160s0006 Cagra.1671s0230 Cagra.1138s0001 Cagra.3005s0003 Cagra.0716s0025 Cagra.4091s0012 Cagra.1365s0029 Cagra.0884s0013 Cagra.1317s0043 Cagra.0753s0003 Cagra.0808s0008 Cagra.2471s0044 Cagra.5864s0002 Cagra.3706s0009 Cagra.18121s0010 Cagra.1659s0006 Cagra.0255s0042
Cagra.5647s0049 Cagra.0228s0048 Cagra.0799s0005 Cagra.4845s0007 Cagra.1249s0010 Cagra.3145s0005 Cagra.3527s0069 Cagra.5534s0002 Cagra.28542s0001 Cagra.0007s0004 Cagra.1080s0007 Cagra.2281s0035 Cagra.28467s0001 Cagra.3598s0007 Cagra.12778s0002 Cagra.1125s0019 Cagra.2238s0099 Cagra.15171s0004 Cagra.10304s0023 Cagra.4909s0020 Cagra.0487s0020 Cagra.0255s0013 Cagra.1725s0028 Cagra.18704s0001 Cagra.0537s0019
Cagra.0316s0020 Cagra.2374s0047 Cagra.1562s0036 Cagra.6624s0030 Cagra.0690s0054 Cagra.3793s0011 Cagra.2460s0042 Cagra.20893s0002 Cagra.3519s0020 Cagra.24867s0001 Cagra.2238s0030 Cagra.0964s0010 Cagra.25240s0001 Cagra.1822s0064 Cagra.1317s0068 Cagra.5641s0073 Cagra.1390s0030 Cagra.17697s0001 Cagra.11502s0008 Cagra.1671s0185 Cagra.0114s0058 Cagra.0202s0057 Cagra.8477s0012 Cagra.3823s0020 Cagra.4003s0014
Cagra.2471s0046 Cagra.14421s0001 Cagra.2848s0068 Cagra.21582s0001 Cagra.3467s0050 Cagra.0043s0003 Cagra.14976s0001 Cagra.0568s0052 Cagra.1225s0045 Cagra.0255s0032 Cagra.0179s0005 Cagra.0133s0064 Cagra.0050s0038 Cagra.17216s0001 Cagra.1508s0057 Cagra.0796s0011 Cagra.0612s0089 Cagra.19206s0002 Cagra.6745s0002 Cagra.0149s0009 Cagra.1225s0044 Cagra.2629s0006 Cagra.1451s0011 Cagra.5323s0004 Cagra.5647s0052
Cagra.0255s0031 Cagra.3782s0011 Cagra.0686s0005 Cagra.2097s0024 Cagra.27459s0001 Cagra.1742s0008 Cagra.0876s0037 Cagra.4701s0004 Cagra.0147s0037 Cagra.1626s0031 Cagra.15036s0061 Cagra.29065s0001 Cagra.0917s0013 Cagra.8024s0004 Cagra.4031s0037 Cagra.1968s0066 Cagra.1317s0011 Cagra.1658s0010 Cagra.4909s0037 Cagra.2935s0013 Cagra.0447s0013 Cagra.0866s0001 Cagra.5641s0008 Cagra.1981s0045 Cagra.0352s0005
Cagra.8874s0009 Cagra.2418s0019 Cagra.13153s0001 Cagra.14002s0008 Cagra.0133s0017 Cagra.3517s0015 Cagra.2494s0015 Cagra.3126s0020 Cagra.1968s0010 Cagra.0605s0072 Cagra.1013s0065 Cagra.0568s0095 Cagra.5163s0001 Cagra.10613s0002 Cagra.1504s0042 Cagra.3782s0027 Cagra.4082s0021 Cagra.0007s0048 Cagra.0456s0017 Cagra.13895s0001 Cagra.5323s0005 Cagra.0736s0032 Cagra.0993s0074 Cagra.12215s0004 Cagra.0026s0016
Cagra.6333s0001 Cagra.1777s0018 Cagra.3395s0001 Cagra.0483s0057 Cagra.3325s0008 Cagra.0537s0020 Cagra.10840s0018 Cagra.0578s0005 Cagra.0001s0014 Cagra.8085s0008 Cagra.0050s0017 Cagra.3373s0039 Cagra.1397s0001 Cagra.4273s0012 Cagra.0167s0009 Cagra.1725s0075 Cagra.1952s0028 Cagra.0686s0056 Cagra.25917s0005 Cagra.1131s0025 Cagra.1968s0065 Cagra.0876s0023 Cagra.0080s0002 Cagra.11220s0004 Cagra.1226s0062
Cagra.3467s0016 Cagra.2238s0067 Cagra.18742s0003 Cagra.0056s0003 Cagra.0084s0083 Cagra.0050s0030 Cagra.21579s0001 Cagra.2238s0052 Cagra.2306s0009 Cagra.1043s0036 Cagra.27187s0001 Cagra.0542s0007 Cagra.1262s0021 Cagra.4091s0026 Cagra.2007s0061 Cagra.4268s0012 Cagra.4006s0016 Cagra.2515s0045 Cagra.26148s0001 Cagra.0578s0035 Cagra.0876s0009 Cagra.2515s0022 Cagra.1695s0022 Cagra.6152s0005 Cagra.2438s0046
Cagra.1714s0011 Cagra.18121s0007 Cagra.4354s0008 Cagra.2455s0002 Cagra.0062s0013 Cagra.2238s0068 Cagra.3514s0010 Cagra.0248s0081
